Clusters of the STRING functional association network
Organism: Streptomyces seoulensis

Cys/Met metabolism, pyridoxal phosphate-dependent enzyme, and Cysteine synthase/cystathionine beta-synthase, pyridoxal-phosphate attachment site: D0Z67_14400, D0Z67_11470, D0Z67_02185, D0Z67_18400, D0Z67_03420
Structural constituent of ribosome: rpsD, rpsI, rplQ, rpsE, rplN, rplV, rpsS, rplL, rplA, rplK, rplU, rpmA, rplS
S-adenosylmethionine synthetase, and Cobalamin: metF, metH, metK-2, D0Z67_20600, metK-3
Mixed, incl. Cytosolic small ribosomal subunit, and Ribosomal protein L7/L12, C-terminal/adaptor protein ClpS-like: rpsI, rplQ, rpsE, rplV, rpsS, rplL, rplS
Mixed, incl. Alanine metabolic process, and Organic phosphonate catabolic process: D0Z67_12200, GCA_000725795_01746, D0Z67_12185, D0Z67_12180, D0Z67_17430, D0Z67_23545, ald
Mixed, incl. BL00235/CARNS1, N-terminal, and Cysteine synthase activity: D0Z67_27210, D0Z67_27215, D0Z67_27225, D0Z67_27230, D0Z67_27235
ThiS family, and Threonine synthase-like: D0Z67_12960, D0Z67_12955, D0Z67_12950, D0Z67_10705, D0Z67_10710
Biosynthesis of various secondary metabolites - part 3, and Protein of unknown function DUF3618: D0Z67_00280, D0Z67_00275, sbnA, sbnB, D0Z67_00260
Ribonucleoside monophosphate metabolic process, and Nucleoside phosphate catabolic process: purA, pyrE, D0Z67_15195, upp, purD, purC, purS, purQ, purL, purF, purM, D0Z67_09140, D0Z67_07665, D0Z67_07620, apt, pyrR, pyrB, pyrC, D0Z67_04310, carA, carB, pyrD, pyrF, gmk, D0Z67_04220, D0Z67_04175, D0Z67_11595, purK, purE, D0Z67_02385, add, D0Z67_18290, D0Z67_18235, D0Z67_18150, D0Z67_18145, purH, purN, guaA, D0Z67_17555, guaB, D0Z67_17125, D0Z67_17085, D0Z67_20840, D0Z67_03360, D0Z67_06395, D0Z67_10430, D0Z67_23775, rdgB, D0Z67_16095, D0Z67_16110, tilS, hpt, D0Z67_06900, D0Z67_16680, D0Z67_24440, pyrH
Ribonucleoside monophosphate metabolic process, and Nucleoside phosphate catabolic process: purA, pyrE, D0Z67_15195, upp, purD, purC, purS, purQ, purL, purF, purM, D0Z67_09140, D0Z67_07665, D0Z67_07620, apt, pyrR, pyrB, pyrC, D0Z67_04310, carA, carB, pyrD, pyrF, gmk, D0Z67_04220, D0Z67_04175, D0Z67_11595, purK, purE, D0Z67_02385, add, D0Z67_18290, D0Z67_18235, D0Z67_18150, D0Z67_18145, purH, purN, guaA, D0Z67_17555, guaB, D0Z67_17125, D0Z67_20840, D0Z67_03360, D0Z67_06395, D0Z67_10430, D0Z67_23775, rdgB, D0Z67_06900, D0Z67_24440, pyrH
Ribonucleoside monophosphate biosynthetic process: purA, pyrE, purD, purC, purS, purQ, purL, purF, purM, pyrR, pyrB, pyrC, D0Z67_04310, carA, carB, pyrD, pyrF, D0Z67_04175, purK, purE, D0Z67_02385, purH, purN, D0Z67_17555, guaB, D0Z67_20840, D0Z67_03360, D0Z67_10430, D0Z67_24440
Purine biosynthesis: purA, purD, purC, purS, purQ, purL, purF, purM, purK, purE, purH, purN, D0Z67_17555, guaB, D0Z67_20840, D0Z67_03360
De novo IMP biosynthetic process: purD, purC, purS, purQ, purL, purF, purM, purK, purE, purH, purN
Phosphoribosylformylglycinamidine synthase activity, and Cyclo-ligase activity: purS, purQ, purL, purF, purM
IMP dehydrogenase activity, and Adenylosuccinate lyase C-terminus: purA, D0Z67_17555, guaB, D0Z67_20840, D0Z67_03360
De novo UMP biosynthetic process: pyrE, pyrR, pyrB, pyrC, D0Z67_04310, carA, carB, pyrD, pyrF, D0Z67_02385, D0Z67_24440
Pyrimidine biosynthesis: pyrE, pyrR, pyrB, pyrC, pyrD, pyrF
Mixed, incl. Nucleoside metabolic process, and Nucleoside phosphate catabolic process: D0Z67_15195, upp, D0Z67_09140, D0Z67_07665, D0Z67_07620, apt, gmk, D0Z67_04220, D0Z67_11595, add, D0Z67_18290, D0Z67_18235, D0Z67_18150, D0Z67_18145, guaA, D0Z67_17125, D0Z67_06395, D0Z67_23775, rdgB, D0Z67_06900, pyrH
Mixed, incl. Nucleoside metabolic process, and Pyrimidine ribonucleoside triphosphate metabolic process: upp, D0Z67_07665, apt, gmk, D0Z67_04220, D0Z67_11595, D0Z67_18290, D0Z67_18235, D0Z67_18150, D0Z67_18145, guaA, D0Z67_06395, rdgB, D0Z67_06900, pyrH
Mixed, incl. Purine nucleoside triphosphate catabolic process, and GMP metabolic process: D0Z67_07665, apt, gmk, D0Z67_04220, D0Z67_11595, guaA, D0Z67_06395, rdgB
Mixed, incl. Allosteric enzyme, and Pyrimidine nucleoside metabolic process: upp, D0Z67_18290, D0Z67_18235, D0Z67_18150, D0Z67_18145, D0Z67_06900, pyrH
Adenosine deaminase, and Ribokinase/fructokinase: D0Z67_09140, D0Z67_07620, add, D0Z67_17125, D0Z67_23775
Mixed, incl. Zincin-like metallopeptidase, and Adenosine to inosine editing: D0Z67_17085, D0Z67_16095, D0Z67_16110, tilS, hpt, D0Z67_16680
Mixed, incl. Deoxyribonucleotide biosynthetic process, and DNA synthesis: D0Z67_00995, adk, D0Z67_19555, D0Z67_19560, D0Z67_10850, tmk, dcd-2, GCA_000725795_05353, tdk, thyX, nrdR, D0Z67_22050
Deoxyribonucleoside monophosphate metabolic process: tmk, dcd-2, GCA_000725795_05353, tdk, thyX
Ribonucleoside-diphosphate reductase activity: adk, D0Z67_19555, D0Z67_19560, D0Z67_10850, D0Z67_22050
Mixed, incl. Pyridine nucleotide metabolic process, and Riboflavin metabolic process: D0Z67_13700, panD, nadK, panB, nadE, nadA, coaBC, D0Z67_04150, D0Z67_04145, ribBA, ribH, D0Z67_04120, D0Z67_02300, coaA, D0Z67_18770, folP, D0Z67_19345, GCA_000725795_03095, D0Z67_26065, panD-2, D0Z67_23075, coaD, nadE-2, D0Z67_10735, D0Z67_10740, folE, D0Z67_16135, folK, folB, D0Z67_16150, folP-2, D0Z67_16160, D0Z67_16165, D0Z67_16170, D0Z67_16195, D0Z67_16205, panC, D0Z67_16215, D0Z67_16220, coaX, D0Z67_16230, GCA_000725795_04660, D0Z67_16235, D0Z67_16240, D0Z67_16245, coaE, D0Z67_21725, D0Z67_21515, D0Z67_23995, nadD, D0Z67_24280, ribA
Mixed, incl. Pyridine nucleotide biosynthetic process, and Coenzyme A metabolic process: panD, nadK, panB, nadE, nadA, coaBC, coaA, D0Z67_19345, coaD, nadE-2, D0Z67_10735, D0Z67_10740, D0Z67_16195, D0Z67_16205, panC, D0Z67_16215, D0Z67_16220, coaX, D0Z67_16230, GCA_000725795_04660, D0Z67_16235, D0Z67_16240, D0Z67_16245, coaE, D0Z67_21725, D0Z67_23995, nadD, D0Z67_24280
Mixed, incl. Coenzyme A metabolic process, and Pantothenate biosynthesis: panD, panB, coaBC, coaA, coaD, D0Z67_16195, D0Z67_16205, panC, coaX, D0Z67_16230, GCA_000725795_04660, D0Z67_16235, D0Z67_16240, D0Z67_16245, coaE
Coenzyme A biosynthesis: coaBC, coaA, coaD, coaX, coaE
Mixed, incl. Lsr2, and BlaI transcriptional regulatory family: D0Z67_16230, GCA_000725795_04660, D0Z67_16235, D0Z67_16240, D0Z67_16245
Pyridine nucleotide biosynthetic process, and Sir2 family: nadK, nadE, nadA, D0Z67_19345, nadE-2, D0Z67_10735, D0Z67_10740, D0Z67_16215, D0Z67_16220, D0Z67_21725, D0Z67_23995, nadD, D0Z67_24280
Nicotinamide nucleotide biosynthetic process: nadK, nadE, nadE-2, D0Z67_23995, nadD, D0Z67_24280
Pyridine nucleotide biosynthesis, and Alkaloid metabolic process: nadA, D0Z67_10735, D0Z67_10740, D0Z67_16215, D0Z67_16220
Mixed, incl. Riboflavin metabolic process, and Tetrahydrofolate biosynthetic process: D0Z67_13700, D0Z67_04150, D0Z67_04145, ribBA, ribH, D0Z67_04120, D0Z67_02300, D0Z67_18770, folP, D0Z67_23075, folE, D0Z67_16135, folK, folB, D0Z67_16150, folP-2, D0Z67_16160, D0Z67_16165, D0Z67_16170, D0Z67_21515, ribA
Riboflavin metabolic process, and Nucleoside transport: D0Z67_13700, D0Z67_04150, D0Z67_04145, ribBA, ribH, D0Z67_04120, D0Z67_02300, D0Z67_18770, D0Z67_23075, D0Z67_21515, ribA
Riboflavin biosynthesis, and 5-amino-6-(5-phosphoribosylamino)uracil reductase activity: D0Z67_13700, D0Z67_04150, ribBA, ribH, ribA
Mixed, incl. Tetrahydrofolate biosynthetic process, and Dihydropteroate synthase: folP, folE, D0Z67_16135, folK, folB, D0Z67_16150, folP-2, D0Z67_16160, D0Z67_16165, D0Z67_16170
Folate biosynthesis, and Tetrahydrofolate biosynthetic process: folP, folE, folK, folB, folP-2
Mixed, incl. Transmembrane region of lysyl-tRNA synthetase, and Cellular response to aldehyde: D0Z67_16135, D0Z67_16150, D0Z67_16160, D0Z67_16165, D0Z67_16170
